Pathway: Glycerolipid metabolism - Clostridium tyrobutyricum
KEGG pathway ctyk00561
Organism: Clostridium tyrobutyricum (Prokaryotes > Bacteria > Clostridia > Clostridium)
The steps and any description are KEGG's general ones. This genome's genes are matched to them by orthology.
Class: Metabolism > Lipid metabolism

Reactions
* 1-Acyl-sn-glycerol 3-phosphate => Phosphatidate. Phosphatidate + CoA <=> 1-Acyl-sn-glycerol 3-phosphate + Acyl-CoA (R02241, EC 2.3.1.51). Catalysed by 1-acyl-sn-glycerol-3-phosphate acyltransferase: CTK_C06600, plsS (CTK_C02120).
* Glycerol => sn-Glycerol 3-phosphate. ATP + Glycerol <=> ADP + sn-Glycerol 3-phosphate (R00847, EC 2.7.1.30). Catalysed by glycerol kinase: glpK (CTK_C21710).
* 1,2-Diacyl-sn-glycerol => Phosphatidate. ATP + 1,2-Diacyl-sn-glycerol <=> ADP + Phosphatidate (R02240, EC 2.7.1.107). Catalysed by diacylglycerol kinase (ATP): dgkA_pgpB (CTK_C24110); diacylglycerol kinase (ATP): CTK_C02030.
* 1,2-Diacyl-sn-glycerol => 3-D-Glucosyl-1,2-diacylglycerol. UDP-glucose + 1,2-Diacyl-sn-glycerol <=> UDP + 3-D-Glucosyl-1,2-diacylglycerol (R02689, EC 2.4.1.315). Catalysed by processive 1,2-diacylglycerol beta-glucosyltransferase: CTK_C01240, CTK_C08060.
* 3-D-Glucosyl-1,2-diacylglycerol => Diglucosyldiacylglycerol. 3-D-Glucosyl-1,2-diacylglycerol + UDP-glucose <=> Diglucosyldiacylglycerol + UDP (R04377, EC 2.4.1.315). Catalysed by processive 1,2-diacylglycerol beta-glucosyltransferase: CTK_C01240, CTK_C08060.
* Diglucosyldiacylglycerol => Glycerophosphoglycoglycerolipid. Phosphatidylglycerol + Diglucosyldiacylglycerol <=> 1,2-Diacyl-sn-glycerol + Glycerophosphoglycoglycerolipid (R05081, EC 2.7.8.20). Catalysed by lipoteichoic acid synthase: CTK_C13280, CTK_C23570.
* alpha-Kojibiosyldiacylglycerol => Glycerophosphoglycoglycerolipid. Phosphatidylglycerol + alpha-Kojibiosyldiacylglycerol <=> 1,2-Diacyl-sn-glycerol + Glycerophosphoglycoglycerolipid (R10849, EC 2.7.8.20). Catalysed by lipoteichoic acid synthase: CTK_C13280, CTK_C23570.
* Glycerol <=> Glycerone. Glycerol + NAD+ <=> Glycerone + NADH + H+ (R01034, EC 1.1.1.6). Catalysed by glycerol dehydrogenase: CTK_C22320, CTK_C03330.
* D-Glycerate => 2-Phospho-D-glycerate. D-Glycerate + ATP <=> 2-Phospho-D-glycerate + ADP (R08572, EC 2.7.1.165). Catalysed by glycerate 2-kinase: glxK (CTK_C07370).
* Acyl-[acyl-carrier protein] => Acyl phosphate. Acyl-[acyl-carrier protein] + Orthophosphate <=> Acyl phosphate + Acyl-carrier protein (R12240, EC 2.3.1.274). Catalysed by phosphate acyltransferase: plsX (CTK_C18190).
